Organism: Sclerotinia borealis F-4128. Proteins placed by automatic annotation (unreviewed entries).

Member: enoyl-CoA hydratase 2 (EC 4.2.1.119); (3R)-hydroxyacyl-CoA dehydrogenase (EC 1.1.1.n12). Genes: SBOR_8856 (W9C7A5)
  a (3R)-3-hydroxyacyl-CoA = a (2E)-enoyl-CoA + H2O [RHEA:26526]
  a (3R)-3-hydroxyacyl-CoA + NAD(+) = a 3-oxoacyl-CoA + NADH + H(+) [RHEA:32711]
Other members. Genes: SBOR_5150 (W9CCF8)

Pathway: fatty acid beta-oxidation (lipid metabolism) in Sclerotinia borealis F-4128.
